A KEGG organism pathway
Organism: Peptostreptococcaceae bacterium oral taxon 929 (Prokaryotes > Bacteria > Clostridia > unclassified Peptostreptococcaceae)
Derived from the reference map by orthology, which does not show that the pathway is active here.
Only part of this genome's gene assignments is listed here.

Reactions
- Acetoacetyl-[acp] <=> (3R)-3-Hydroxybutanoyl-[acyl-carrier protein]. (3R)-3-Hydroxybutanoyl-[acyl-carrier protein] + NADP+ <=> Acetoacetyl-[acp] + NADPH + H+ (R04533, EC 1.1.1.100). Catalysed by 3-oxoacyl-[acyl-carrier protein] reductase: C3V37_06230.
- 3-Oxohexanoyl-[acp] <=> (3R)-3-Hydroxyhexanoyl-[acyl-carrier protein]. (3R)-3-Hydroxyhexanoyl-[acyl-carrier protein] + NADP+ <=> 3-Oxohexanoyl-[acp] + NADPH + H+ (R04953, EC 1.1.1.100). Catalysed by 3-oxoacyl-[acyl-carrier protein] reductase: C3V37_06230.
- 3-Oxooctanoyl-[acp] <=> (3R)-3-Hydroxyoctanoyl-[acyl-carrier protein]. (3R)-3-Hydroxyoctanoyl-[acyl-carrier protein] + NADP+ <=> 3-Oxooctanoyl-[acp] + NADPH + H+ (R04536, EC 1.1.1.100). Catalysed by 3-oxoacyl-[acyl-carrier protein] reductase: C3V37_06230.
- 3-Oxodecanoyl-[acp] <=> (3R)-3-Hydroxydecanoyl-[acyl-carrier protein]. (3R)-3-Hydroxydecanoyl-[acyl-carrier protein] + NADP+ <=> 3-Oxodecanoyl-[acp] + NADPH (R04534, EC 1.1.1.100). Catalysed by 3-oxoacyl-[acyl-carrier protein] reductase: C3V37_06230.
- 3-Oxododecanoyl-[acp] <=> (3R)-3-Hydroxydodecanoyl-[acyl-carrier protein]. (3R)-3-Hydroxydodecanoyl-[acyl-carrier protein] + NADP+ <=> 3-Oxododecanoyl-[acp] + NADPH + H+ (R04964, EC 1.1.1.100). Catalysed by 3-oxoacyl-[acyl-carrier protein] reductase: C3V37_06230.
- 3-Oxotetradecanoyl-[acp] <=> (3R)-3-Hydroxytetradecanoyl-[acyl-carrier protein]. (3R)-3-Hydroxytetradecanoyl-[acyl-carrier protein] + NADP+ <=> 3-Oxotetradecanoyl-[acp] + NADPH + H+ (R04566, EC 1.1.1.100). Catalysed by 3-oxoacyl-[acyl-carrier protein] reductase: C3V37_06230.
- 3-Oxohexadecanoyl-[acp] <=> (3R)-3-Hydroxypalmitoyl-[acyl-carrier protein]. (3R)-3-Hydroxypalmitoyl-[acyl-carrier protein] + NADP+ <=> 3-Oxohexadecanoyl-[acp] + NADPH + H+ (R04543, EC 1.1.1.100). Catalysed by 3-oxoacyl-[acyl-carrier protein] reductase: C3V37_06230.
- 3-Oxoacyl-[acyl-carrier protein] <=> (3R)-3-Hydroxyacyl-[acyl-carrier protein]. (3R)-3-Hydroxyacyl-[acyl-carrier protein] + NADP+ <=> 3-Oxoacyl-[acyl-carrier protein] + NADPH + H+ (R02767, EC 1.1.1.100). Catalysed by 3-oxoacyl-[acyl-carrier protein] reductase: C3V37_06230.
- 3-Oxostearoyl-[acp] <=> (3R)-3-Hydroxyoctadecanoyl-[acyl-carrier protein]. 3-Oxostearoyl-[acp] + NADPH + H+ <=> (3R)-3-Hydroxyoctadecanoyl-[acyl-carrier protein] + NADP+ (R07763, EC 1.1.1.100). Catalysed by 3-oxoacyl-[acyl-carrier protein] reductase: C3V37_06230.

This pathway is Fatty acid biosynthesis - Peptostreptococcaceae bacterium oral taxon 929.
KEGG pathway pbq00061
Class: Metabolism > Lipid metabolism
